Pathway: Mycolic acid biosynthesis - Shewanella vesiculosa
KEGG pathway svm00074
Organism: Shewanella vesiculosa (Prokaryotes > Bacteria > other Gammaproteobacteria > Shewanella)
Derived from the reference map by orthology, which does not show that the pathway is active here.
Only part of this genome's gene assignments is listed here.
Class: Metabolism > Lipid metabolism

[Reactions]
  Malonyl-CoA + Acyl-carrier protein => Malonyl-[acyl-carrier protein]. Malonyl-CoA + Acyl-carrier protein <=> CoA + Malonyl-[acyl-carrier protein] (R01626, EC 2.3.1.39). Catalysed by [acyl-carrier-protein] S-malonyltransferase: fabD (KDH10_000533).
